Organism: Marchantia polymorpha
Source: MapMan bin assignment (PLAZA 5.0)

Genes assigned to this bin (1):
- Mapoly0056s0041

MapMan bin: Protein modification > phosphorylation > protein serine/threonine phosphatase superfamily > PPP Fe-Zn-dependent phosphatase families > PP2A-class  phosphatase complexes > catalytic component C
Identifier: 18.4.25.1.2.5
Parent bin: Protein modification > phosphorylation > protein serine/threonine phosphatase superfamily > PPP Fe-Zn-dependent phosphatase families > PP2A-class  phosphatase complexes
